A KEGG organism pathway
Organism: Aristaeella lactis (Prokaryotes > Bacteria > Clostridia > Aristaeella)
The steps and any description are KEGG's general ones. This genome's genes are matched to them by orthology.
Only part of this genome's gene assignments is listed here.

## Reactions
- 4-Hydroxy-2-oxopentanoate => Acetaldehyde. Acetaldehyde + Pyruvate <=> 4-Hydroxy-2-oxopentanoate (R00750, EC 4.1.3.39). Catalysed by 4-hydroxy 2-oxovalerate aldolase: JYE50_05345.
- Phenylacetic acid => Phenylacetyl-CoA. ATP + Phenylacetic acid + CoA <=> AMP + Diphosphate + Phenylacetyl-CoA (R02539, EC 6.2.1.30). Catalysed by phenylacetate-CoA ligase: JYE50_07905.

Name of this pathway: Phenylalanine metabolism - Aristaeella lactis
KEGG pathway alac00360
Class: Metabolism > Amino acid metabolism
